Target: Cep44
Organism: Rattus norvegicus (translated from human by orthology)
Evidence: text mining, prediction, high-throughput screens or automatic expansion of pathway diagrams; not curated as such by hand
Identifier: Q3B7T8
Protein name: Centrosomal protein of 44 kDa

Text-mined or predicted regulation:
- E2f4 regulates transcription of Cep44 [HTRIdb, PAZAR, DoRothEA confidence D; PMID 17531812]
- Transcription factors without a cited paper, each regulates transcription of Cep44: A0A8I5ZMQ8, Esr1, Fos, Foxa1, Gata3, Tfap2c [PAZAR, DoRothEA confidence D]; A6IXY6 [ENCODE-proximal]; Sp2 [ReMap, DoRothEA confidence D]